Organism: Mycolicibacterium hassiacum DSM 44199. Proteins placed by automatic annotation (unreviewed entries).

Sub-pathway: D-glyceraldehyde 3-phosphate and glycerone phosphate from D-glucose
Step 2 of 4: glucose-6-phosphate isomerase (EC 5.3.1.9). Genes: pgi (C731_3510, K5BDX5)
  alpha-D-glucose 6-phosphate = beta-D-fructose 6-phosphate [RHEA:11816]
Step 3 of 4: 6-phosphofructokinase (EC 2.7.1.11); tagatose-6-phosphate kinase (EC 2.7.1.144). Genes: pfkA (C731_1661, K5BBN2)
  beta-D-fructose 6-phosphate + ATP = beta-D-fructose 1,6-bisphosphate + ADP + H(+) [RHEA:16109]
  D-tagatofuranose 6-phosphate + ATP = D-tagatofuranose 1,6-bisphosphate + ADP + H(+) [RHEA:12420]

Sub-pathway: D-glyceraldehyde 3-phosphate from glycerone phosphate
Step 1 of 1: triose-phosphate isomerase (EC 5.3.1.1). Genes: tpiA (C731_2119, K5BG77)
  D-glyceraldehyde 3-phosphate = dihydroxyacetone phosphate [RHEA:18585]

Sub-pathway: pyruvate from D-glyceraldehyde 3-phosphate
Step 2 of 5: phosphoglycerate kinase (EC 2.7.2.3). Genes: pgk (C731_2118, K5BBC5)
  (2R)-3-phosphoglycerate + ATP = (2R)-3-phospho-glyceroyl phosphate + ADP [RHEA:14801]
Step 3 of 5: phosphoglycerate mutase (2,3-diphosphoglycerate-dependent) (EC 5.4.2.11); phosphoglycerate mutase (2,3-diphosphoglycerate-independent) (EC 5.4.2.12). Genes: gpmA (C731_0825, K5BGT0)
  (2R)-2-phosphoglycerate = (2R)-3-phosphoglycerate [RHEA:15901]
Step 4 of 5: phosphopyruvate hydratase (EC 4.2.1.11). Genes: eno (C731_3413, K5BE41)
  (2R)-2-phosphoglycerate = phosphoenolpyruvate + H2O [RHEA:10164]
Step 5 of 5: pyruvate kinase (EC 2.7.1.40). Genes: pyk (C731_2243, K5BBF0)
  pyruvate + ATP = phosphoenolpyruvate + ADP + H(+) [RHEA:18157]

Not placed at a step:
Other members. Genes: fda (C731_2458, K5BF39)

Pathway: glycolysis (carbohydrate degradation) in Mycolicibacterium hassiacum DSM 44199.
